Organism: Pseudomonas paraeruginosa. Proteins placed by automatic annotation (unreviewed entries).

Sub-pathway: (S)-tetrahydrodipicolinate from L-aspartate
Step 1 of 4: aspartate kinase (EC 2.7.2.4). Genes: CSB93_5835 (A0A2R3J286)
  L-aspartate + ATP = 4-phospho-L-aspartate + ADP [RHEA:23776]
Step 2 of 4: aspartate-semialdehyde dehydrogenase (EC 1.2.1.11). Genes: asd (CSB93_3194, A0A2R3J384)
  L-aspartate 4-semialdehyde + phosphate + NADP(+) = 4-phospho-L-aspartate + NADPH + H(+) [RHEA:24284]
Step 3 of 4: 4-hydroxy-tetrahydrodipicolinate synthase (EC 4.3.3.7). Genes: dapA (CSB93_5690, A0A2R3INV2), CSB93_5258 (A0A2R3J0F6)
  L-aspartate 4-semialdehyde + pyruvate = (2S,4S)-4-hydroxy-2,3,4,5-tetrahydrodipicolinate + H2O + H(+) [RHEA:34171]
Step 4 of 4: 4-hydroxy-tetrahydrodipicolinate reductase (EC 1.17.1.8). Genes: dapB (CSB93_0311, A0A2R3J357)
  (S)-2,3,4,5-tetrahydrodipicolinate + NAD(+) + H2O = (2S,4S)-4-hydroxy-2,3,4,5-tetrahydrodipicolinate + NADH + H(+) [RHEA:35323]
  (S)-2,3,4,5-tetrahydrodipicolinate + NADP(+) + H2O = (2S,4S)-4-hydroxy-2,3,4,5-tetrahydrodipicolinate + NADPH + H(+) [RHEA:35331]

Sub-pathway: LL-2,6-diaminopimelate from (S)-tetrahydrodipicolinate (succinylase route)
Step 1 of 3: 2,3,4,5-tetrahydropyridine-2,6-dicarboxylate N-succinyltransferase (EC 2.3.1.117). Genes: dapD (CSB93_2625, A0A2R3J3G0)
  (S)-2,3,4,5-tetrahydrodipicolinate + succinyl-CoA + H2O = (S)-2-succinylamino-6-oxoheptanedioate + CoA [RHEA:17325]
Step 3 of 3: succinyl-diaminopimelate desuccinylase (EC 3.5.1.18). Genes: dapE (CSB93_5520, A0A2R3IMY1)
  N-succinyl-(2S,6S)-2,6-diaminopimelate + H2O = (2S,6S)-2,6-diaminopimelate + succinate [RHEA:22608]

Sub-pathway: DL-2,6-diaminopimelate from LL-2,6-diaminopimelate
Step 1 of 1: diaminopimelate epimerase (EC 5.1.1.7). Genes: dapF (CSB93_0886, A0A2R3J0C6)
  (2S,6S)-2,6-diaminopimelate = meso-2,6-diaminopimelate [RHEA:15393]

Sub-pathway: L-lysine from DL-2,6-diaminopimelate
Step 1 of 1: diaminopimelate decarboxylase (EC 4.1.1.20). Genes: lysA (CSB93_0885, A0A2R3J2G8)
  meso-2,6-diaminopimelate + H(+) = L-lysine + CO2 [RHEA:15101]

Pathway: L-lysine biosynthesis via DAP pathway (amino-acid biosynthesis) in Pseudomonas paraeruginosa.
